Organism: Micromonospora globispora. Proteins placed by automatic annotation (unreviewed entries).

Member: glucosamine-1-phosphate N-acetyltransferase (EC 2.3.1.157); UDP-N-acetylglucosamine diphosphorylase (EC 2.7.7.23). Genes: glmU (DLJ46_03250, A0A317KFI6)
  alpha-D-glucosamine 1-phosphate + acetyl-CoA = N-acetyl-alpha-D-glucosamine 1-phosphate + CoA + H(+) [RHEA:13725]
  N-acetyl-alpha-D-glucosamine 1-phosphate + UTP + H(+) = UDP-N-acetyl-alpha-D-glucosamine + diphosphate [RHEA:13509]

Pathway: LPS lipid A biosynthesis (bacterial outer membrane biogenesis) in Micromonospora globispora.
